Organism: Olea europaea var. sylvestris
Source: Oeuropaea_sylvestrisCyc enzyme list, placed on PMN pathways by enzyme name (computationally predicted pathway/genome database)

Reactions in order:
1. L-aspartate + ATP => L-aspartyl-4-phosphate + ADP (EC 2.7.2.4)
   enzyme: aspartate kinase, encoded by Oeu023196.1, Oeu028109.1, Oeu035382.1, Oeu003420.2
2. L-aspartyl-4-phosphate + NADPH + H+ <=> L-aspartate 4-semialdehyde + phosphate + NADP+ (EC 1.2.1.11)
   enzyme: aspartate-semialdehyde dehydrogenase, encoded by Oeu044002.1
3. L-aspartate 4-semialdehyde + NAD(P)H + H+ => L-homoserine + NAD(P)+ (EC 1.1.1.3)
   enzyme: homoserine dehydrogenase, encoded by Oeu032072.1, Oeu023196.1, Oeu020543.1, Oeu028109.1

Genes (7): Oeu023196.1, Oeu028109.1, Oeu035382.1, Oeu003420.2, Oeu044002.1, Oeu032072.1, Oeu020543.1

This is the pathway L-homoserine biosynthesis

Identifier: HOMOSERSYN-PWY
Pathway class: Other Amino Acid Biosynthesis
Part of: superpathway of L-threonine biosynthesis; superpathway of L-isoleucine biosynthesis I; superpathway of L-lysine, L-threonine and L-methionine biosynthesis II
Linked pathways: L-homoserine -> L-methionine biosynthesis I -> L-threonine biosynthesis; L-homoserine -> L-threonine biosynthesis -> L-methionine biosynthesis I; L-aspartate -> L-aspartate biosynthesis
Evidence in the reference record: experimental

Summary (from the reference record of this pathway):
General Background: The amino-acid L-aspartate is central to the synthesis of several other amino-acids (see superpathway of lysine, threonine and methionine biosynthesis II), amongst those are L-threonine and L-methionine. Both of these compounds are synthesized from L-homoserine via O-phospho-L-homoserine. The pathway presented here shows the conversion of L-aspartate into O-phospho-L-homoserine. Although this pathway is composed of three catalytic steps, in bacteria and plant, the first (EC 2.7.2.4) and third (EC 1.1.1.3) of these steps are catalyzed by a multifunctional enzyme [PMID 16216875].
